Carbon fixation pathways in prokaryotes - Anaeromyxobacter dehalogenans 2CP-1
KEGG pathway acp00720
Organism: Anaeromyxobacter dehalogenans 2CP-1 (Prokaryotes > Bacteria > Myxococcota > Anaeromyxobacter)
Genes are placed on KEGG's reference pathway by orthology. The organism may not use every step.
Class: Metabolism > Energy metabolism

[Phosphate acetyltransferase-acetate kinase pathway, acetyl-CoA => acetate (module M00579, complete in this genome)]
1. Acetyl-CoA <=> Acetyl phosphate. Acetyl-CoA + Orthophosphate <=> CoA + Acetyl phosphate (R00230, EC 2.3.1.8). Catalysed by phosphate acetyltransferase: A2cp1_3087.
2. Acetyl phosphate <=> Acetate. ATP + Acetate <=> ADP + Acetyl phosphate (R00315, EC 2.7.2.1). Catalysed by acetate kinase: A2cp1_3088, A2cp1_4051.

[Reductive citrate cycle (Arnon-Buchanan cycle) (module M00173, partly present)]
1. Acetyl-CoA => Pyruvate. 2 Reduced ferredoxin + Acetyl-CoA + CO2 + 2 H+ <=> 2 Oxidized ferredoxin + Pyruvate + CoA (R01196, EC 1.2.7.1, 1.2.7.11). Catalysed by 2-oxoglutarate/2-oxoacid ferredoxin oxidoreductase subunit alpha: A2cp1_2001, A2cp1_2004, A2cp1_3213; 2-oxoglutarate/2-oxoacid ferredoxin oxidoreductase subunit beta: A2cp1_2002, A2cp1_2005, A2cp1_3212; pyruvate-ferredoxin/flavodoxin oxidoreductase: A2cp1_0241. Alternatively: Pyruvate + CoA + Oxidized flavodoxin <=> Acetyl-CoA + CO2 + Reduced flavodoxin (R10866, EC 1.2.8.1). Catalysed by pyruvate-ferredoxin/flavodoxin oxidoreductase: A2cp1_0241.
2. Pyruvate => Phosphoenolpyruvate. ATP + Pyruvate + H2O <=> AMP + Phosphoenolpyruvate + Orthophosphate (R00199, EC 2.7.9.2). Catalysed by pyruvate, water dikinase: A2cp1_3158. Alternatively: ATP + Pyruvate + Orthophosphate <=> AMP + Phosphoenolpyruvate + Diphosphate (R00206, EC 2.7.9.1). Catalysed by pyruvate, orthophosphate dikinase: A2cp1_4187.
3. Phosphoenolpyruvate => Oxaloacetate. Reaction R00345. No gene is listed for this step.
  Alternative to steps 2-3: Pyruvate => Oxaloacetate. ATP + Pyruvate + HCO3- <=> ADP + Orthophosphate + Oxaloacetate (R00344, EC 6.4.1.1). Catalysed by pyruvate carboxylase: A2cp1_3215.
4. Oxaloacetate => (S)-Malate. (S)-Malate + NAD+ <=> Oxaloacetate + NADH + H+ (R00342, EC 1.1.1.37). Catalysed by malate dehydrogenase: A2cp1_1722, A2cp1_2322.
5. (S)-Malate <=> Fumarate. (S)-Malate <=> Fumarate + H2O (R01082, EC 4.2.1.2). Catalysed by fumarate hydratase, class I: A2cp1_1888; fumarate hydratase subunit beta: A2cp1_0286; fumarate hydratase, class II: A2cp1_1346.
6. Fumarate <=> Succinate. Quinone + Succinate <=> Hydroquinone + Fumarate (R02164, EC 1.3.5.1). Catalysed by succinate dehydrogenase flavoprotein subunit: A2cp1_2818, A2cp1_3126; succinate dehydrogenase iron-sulfur subunit: A2cp1_2819, A2cp1_3125; succinate dehydrogenase cytochrome b subunit: A2cp1_2817, A2cp1_3127.
7. Succinate => Succinyl-CoA. ATP + Succinate + CoA <=> ADP + Orthophosphate + Succinyl-CoA (R00405, EC 6.2.1.5). Catalysed by succinyl-CoA synthetase alpha subunit: A2cp1_2320; succinyl-CoA synthetase beta subunit: A2cp1_2321.
8. Succinyl-CoA => 2-Oxoglutarate. 2 Reduced ferredoxin + Succinyl-CoA + CO2 + 2 H+ <=> 2 Oxidized ferredoxin + 2-Oxoglutarate + CoA (R01197, EC 1.2.7.11, 1.2.7.3). Catalysed by 2-oxoglutarate/2-oxoacid ferredoxin oxidoreductase subunit alpha: A2cp1_2001, A2cp1_2004, A2cp1_3213; 2-oxoglutarate/2-oxoacid ferredoxin oxidoreductase subunit beta: A2cp1_2002, A2cp1_2005, A2cp1_3212; 2-oxoglutarate ferredoxin oxidoreductase subunit delta: A2cp1_2003; 2-oxoglutarate ferredoxin oxidoreductase subunit gamma: A2cp1_2006.
9. 2-Oxoglutarate => Isocitrate. Isocitrate + NADP+ <=> 2-Oxoglutarate + CO2 + NADPH + H+ (R00267, EC 1.1.1.42). Catalysed by isocitrate dehydrogenase: A2cp1_1721, A2cp1_2323.
10. Isocitrate => cis-Aconitate. Isocitrate <=> cis-Aconitate + H2O (R01900, EC 4.2.1.3). Catalysed by aconitate hydratase: A2cp1_3806; aconitate hydratase 2 / 2-methylisocitrate dehydratase: A2cp1_1341.
11. cis-Aconitate => Citrate. Citrate <=> cis-Aconitate + H2O (R01325, EC 4.2.1.3). Catalysed by aconitate hydratase: A2cp1_3806; aconitate hydratase 2 / 2-methylisocitrate dehydratase: A2cp1_1341.
12. Citrate => (3S)-Citryl-CoA. Reaction R01322. No gene is listed for this step.
13. (3S)-Citryl-CoA => Oxaloacetate + Acetyl-CoA. Reaction R00354. No gene is listed for this step.

[Further reactions]
  Acetyl-CoA => Malonyl-CoA. ATP + Acetyl-CoA + HCO3- <=> ADP + Orthophosphate + Malonyl-CoA (R00742, EC 6.4.1.2). Catalysed by acetyl-CoA carboxylase, biotin carboxylase subunit: A2cp1_0279, A2cp1_0684; acetyl-CoA carboxylase carboxyl transferase subunit alpha: A2cp1_2441; acetyl-CoA carboxylase carboxyl transferase subunit beta: A2cp1_2699; acetyl-CoA carboxylase biotin carboxyl carrier protein: A2cp1_0683, A2cp1_3884.
  (S)-Methylmalonyl-CoA => (R)-Methylmalonyl-CoA. (R)-Methylmalonyl-CoA <=> (S)-Methylmalonyl-CoA (R02765, EC 5.1.99.1). Catalysed by methylmalonyl-CoA/ethylmalonyl-CoA epimerase: A2cp1_4223.
  (R)-Methylmalonyl-CoA <=> Succinyl-CoA (R00833, EC 5.4.99.2). Catalysed by methylmalonyl-CoA mutase, N-terminal domain: A2cp1_0281, A2cp1_2096; methylmalonyl-CoA mutase, C-terminal domain: A2cp1_2098.
  Acetoacetyl-CoA => Acetyl-CoA. 2 Acetyl-CoA <=> CoA + Acetoacetyl-CoA (R00238, EC 2.3.1.9). Catalysed by acetyl-CoA C-acetyltransferase: A2cp1_1594.
  10-Formyltetrahydrofolate => 5,10-Methenyltetrahydrofolate. 5,10-Methenyltetrahydrofolate + H2O <=> 10-Formyltetrahydrofolate + H+ (R01655, EC 3.5.4.9). Catalysed by methylenetetrahydrofolate dehydrogenase (NADP+) / methenyltetrahydrofolate cyclohydrolase: A2cp1_2712.
  5,10-Methenyltetrahydrofolate => 5,10-Methylenetetrahydrofolate. 5,10-Methylenetetrahydrofolate + NADP+ <=> 5,10-Methenyltetrahydrofolate + NADPH (R01220, EC 1.5.1.5). Catalysed by methylenetetrahydrofolate dehydrogenase (NADP+) / methenyltetrahydrofolate cyclohydrolase: A2cp1_2712.
  5,10-Methylenetetrahydrofolate => 5-Methyltetrahydrofolate. 5-Methyltetrahydrofolate + NAD+ <=> 5,10-Methylenetetrahydrofolate + NADH + H+ (R07168, EC 1.5.1.54). Catalysed by methylenetetrahydrofolate reductase (NADH): A2cp1_2862.
  Acetate => Acetyl-CoA. ATP + Acetate + CoA <=> AMP + Diphosphate + Acetyl-CoA (R00235, EC 6.2.1.1). Catalysed by acetyl-CoA synthetase: A2cp1_2800, A2cp1_3543.

[Modules complete in this genome]
  Phosphate acetyltransferase-acetate kinase pathway, acetyl-CoA => acetate (M00579)
